Riboflavin biosynthesis in Pseudobutyrivibrio xylanivorans DSM 14809

Class: Cofactor biosynthesis. Proteins placed by automatic annotation (unreviewed entries).

Sub-pathway: 2-hydroxy-3-oxobutyl phosphate from D-ribulose 5-phosphate
Step 1 of 1: 3,4-dihydroxy-2-butanone-4-phosphate synthase (EC 4.1.99.12); GTP cyclohydrolase II (EC 3.5.4.25). Genes: ribBA (SAMN02745725_00022, A0A1M5ZZY2)
  D-ribulose 5-phosphate = (2S)-2-hydroxy-3-oxobutyl phosphate + formate + H(+) [RHEA:18457]
  GTP + 4 H2O = 2,5-diamino-6-hydroxy-4-(5-phosphoribosylamino)-pyrimidine + formate + 2 phosphate + 3 H(+) [RHEA:23704]

Sub-pathway: 5-amino-6-(D-ribitylamino)uracil from GTP
Step 2 of 4: diaminohydroxyphosphoribosylaminopyrimidine deaminase (EC 3.5.4.26); 5-amino-6-(5-phosphoribosylamino)uracil reductase (EC 1.1.1.193). Genes: SAMN02745725_00020 (A0A1M5ZZ87)
  2,5-diamino-6-hydroxy-4-(5-phosphoribosylamino)-pyrimidine + H2O + H(+) = 5-amino-6-(5-phospho-D-ribosylamino)uracil + NH4(+) [RHEA:21868]
  5-amino-6-(5-phospho-D-ribitylamino)uracil + NADP(+) = 5-amino-6-(5-phospho-D-ribosylamino)uracil + NADPH + H(+) [RHEA:17845]

Sub-pathway: riboflavin from 2-hydroxy-3-oxobutyl phosphate and 5-amino-6-(D-ribitylamino)uracil
Step 1 of 2: 6,7-dimethyl-8-ribityllumazine synthase (EC 2.5.1.78). Genes: ribH (SAMN02745725_00023, A0A1M5ZZH3)
  (2S)-2-hydroxy-3-oxobutyl phosphate + 5-amino-6-(D-ribitylamino)uracil = 6,7-dimethyl-8-(1-D-ribityl)lumazine + phosphate + 2 H2O + H(+) [RHEA:26152]
